5-phospho-alpha-D-ribose 1-diphosphate biosynthesis in Limosilactobacillus ingluviei

Class: Metabolic intermediate biosynthesis. Proteins placed by automatic annotation (unreviewed entries).

Sub-pathway: 5-phospho-alpha-D-ribose 1-diphosphate from D-ribose 5-phosphate (route I)
Step 1 of 1: ribose-phosphate diphosphokinase (EC 2.7.6.1). Genes: prs (IV41_GL000220, A0A0R2GWC4), prs (IV41_GL000386, A0A0R2GWE0)
  D-ribose 5-phosphate + ATP = 5-phospho-alpha-D-ribose 1-diphosphate + AMP + H(+) [RHEA:15609]

Not placed at a step:
Member: phosphopentomutase (EC 5.4.2.7). Genes: deoB (IV41_GL001075, A0A0R2H161)
  alpha-D-ribose 1-phosphate = D-ribose 5-phosphate [RHEA:18793]
  2-deoxy-alpha-D-ribose 1-phosphate = 2-deoxy-D-ribose 5-phosphate [RHEA:27658]
